Ubiquinone biosynthesis in Aliirhizobium wenxiniae

Class: Cofactor biosynthesis. Proteins placed by automatic annotation (unreviewed entries).

Member: 4-hydroxybenzoate polyprenyltransferase (EC 2.5.1.39). Genes: ubiA (HNQ72_002382, A0A7X0CZQ0)
  all-trans-octaprenyl diphosphate + 4-hydroxybenzoate = 4-hydroxy-3-(all-trans-octaprenyl)benzoate + diphosphate [RHEA:27782]
Member: 2-methoxy-6-polyprenyl-1,4-benzoquinol methylase (EC 2.1.1.201); demethylmenaquinone methyltransferase (EC 2.1.1.163). Genes: ubiE (HNQ72_002804, A0A7X0D0Y0)
  a 2-methoxy-6-(all-trans-polyprenyl)benzene-1,4-diol + S-adenosyl-L-methionine = a 5-methoxy-2-methyl-3-(all-trans-polyprenyl)benzene-1,4-diol + S-adenosyl-L-homocysteine + H(+) [RHEA:28286]
  a 2-demethylmenaquinol + S-adenosyl-L-methionine = a menaquinol + S-adenosyl-L-homocysteine + H(+) [RHEA:42640]
Member: 3-demethylubiquinol 3-O-methyltransferase (EC 2.1.1.64); 2-polyprenyl-6-hydroxyphenol methylase (EC 2.1.1.222). Genes: ubiG (HNQ72_004290, A0A7W9Y9F1)
  a 3-demethylubiquinol + S-adenosyl-L-methionine = a ubiquinol + S-adenosyl-L-homocysteine + H(+) [RHEA:44380]
  a 3-(all-trans-polyprenyl)benzene-1,2-diol + S-adenosyl-L-methionine = a 2-methoxy-6-(all-trans-polyprenyl)phenol + S-adenosyl-L-homocysteine + H(+) [RHEA:31411]
Other members. Genes: HNQ72_004083 (A0A7W9Y9B7), HNQ72_000457 (A0A7X0CXX0), HNQ72_002805 (A0A7X0D031), ubiU (HNQ72_003120, A0A7X0D0D7), ubiV (HNQ72_003119, A0A7X0D184)
